Organism: Manihot esculenta
Source: MapMan bin assignment (MapMan store resource 540)

Genes assigned to this bin (1):
- manes.s058800

MapMan bin: Protein translocation > peroxisome > importomer translocation system > receptor export system > Pex1-Pex6 subcomplex > component Pex1
Identifier: 23.4.1.5.1.1
Parent bin: Protein translocation > peroxisome > importomer translocation system > receptor export system > Pex1-Pex6 subcomplex
